Glutamine biosynthesis I

Organism: Lolium perenne
Source: Plant Reactome R-LPR-1119293; GO: L-glutamine biosynthetic process (GO:1901704)

Inferred computationally, by protein orthology, from the curated rice pathway; names of forms and residue numbers follow that pathway's proteins.

Parent pathway: Amino acid biosynthesis

Steps (the source gives no order):

(1) Formation of L-Gln from L-Glu in cytosol
Equation: NH3 + ATP + L-Glu -> ADP + L-Gln + Pi
Compartment: cytosol
Catalyst: glutamate-ammonia ligase, glutamine synthetase activity (EC 6.3.1.2)
Where:
  L-Glu = L-glutamate(1-)
  L-Gln = L-glutamine zwitterion
  glutamate-ammonia ligase = any of Homologues of glutamate-ammonia ligase, LOC127293176, LOC127306219
  Homologues of glutamate-ammonia ligase = any of LOC127296441, LOC127296440
Leads on, in another pathway, to: L-glutamine+2-oxaloglutarate+ 2 reduced ferredoxins->2 L-glutamate+2 oxidized ferredoxins (in Glutamate biosynthesis V); glutamate synthesis (NADH dependent) plastidic (in Glutamate biosynthesis IV)

(2) Formation of L-Gln from L-Glu in plastid
Equation: ATP + L-Glu + NH3 -> ADP + L-Gln + Pi
Compartment: plastid stroma
Catalyst: LOC127336811, glutamine synthetase activity (EC 6.3.1.2)
Leads on, in another pathway, to: Conversion of L-Gln to L-Glu catalyzed by NADH-GOGAT (in Ammonia assimilation cycle); Conversion of L-Gln to L-Glu catalyzed by Fd-GOGAT (in Ammonia assimilation cycle)

Participating genes (5): LOC127293176, LOC127296440, LOC127296441, LOC127306219, LOC127336811